Ethylene mediated signaling

Organism: Nicotiana attenuata
Source: Plant Reactome R-NAT-5225756; GO: ethylene-activated signaling pathway (GO:0009873)

Inferred computationally, by protein orthology, from the curated rice pathway; names of forms and residue numbers follow that pathway's proteins.

Part of: Ethylene biosynthesis and signaling

Steps:

Step 1. Transcription of OsETR2
Outputs: Homologues of OsETR2
Location: nucleoplasm
Activated by: Homologues of OsERF1
Where:
  Homologues of OsETR2 = any of EIN4_0, ETR2_2, EIN4_1, ETR2_0, ETR2_1
  Homologues of OsERF1 = any of ERF1A_3, ERF2_0, ERF1A_0, ERF2_1, ERF1A_1, ERF1A_2, ERF1_1

Members (12): EIN4_0, EIN4_1, ERF1A_0, ERF1A_1, ERF1A_2, ERF1A_3, ERF1_1, ERF2_0, ERF2_1, ETR2_0, ETR2_1, ETR2_2